5-phospho-alpha-D-ribose 1-diphosphate biosynthesis in Alicyclobacillus tolerans

Class: Metabolic intermediate biosynthesis. Proteins placed by automatic annotation (unreviewed entries).

Sub-pathway: 5-phospho-alpha-D-ribose 1-diphosphate from D-ribose 5-phosphate (route I)
Step 1 of 1: ribose-phosphate diphosphokinase (EC 2.7.6.1). Genes: prs (SAMN05443507_10830, A0A1M6PH18)
  D-ribose 5-phosphate + ATP = 5-phospho-alpha-D-ribose 1-diphosphate + AMP + H(+) [RHEA:15609]

Not placed at a step:
Member: phosphopentomutase (EC 5.4.2.7). Genes: deoB (SAMN05443507_11373, A0A1M6SAB2)
  2-deoxy-alpha-D-ribose 1-phosphate = 2-deoxy-D-ribose 5-phosphate [RHEA:27658]
  alpha-D-ribose 1-phosphate = D-ribose 5-phosphate [RHEA:18793]
